Lipid metabolism > fatty acid metabolism > mitochondrial fatty acid synthase (mtFAS) system > phosphopantetheinyl transferase (mtPPT)
Manihot esculenta, MapMan bin assignment (MapMan store resource 540)

Identifier: 5.1.5.2
Parent bin: Lipid metabolism > fatty acid metabolism > mitochondrial fatty acid synthase (mtFAS) system

Genes assigned to this bin (1):
- LOC110620795 (L-aminoadipate-semialdehyde dehydrogenase-phosphopantetheinyl transferase)
